A KEGG organism pathway
Organism: Ochotona princeps (American pika) (Eukaryotes > Animals > Mammals > Lagomorpha) (part 2 of 2)
Derived from the reference map by orthology, which does not show that the pathway is active here.

Genes
IL12B (101523854): interleukin-12 subunit beta [K05425]
IL13 (101536584): interleukin-13 [K05435]
IL15 (101536339): interleukin-15 [K05433]
IL23A (101536433): interleukin-23 subunit alpha [K05426]
EPO (101530535): erythropoietin [K05437]
101532843: interferon alpha [K05414]
101533081: interferon alpha [K05414]
IFNG (101517557): interferon gamma [K04687]
IL2RA (101526738): interleukin-2 receptor subunit alpha [K05068]
IL2RB (101523537): interleukin-2 receptor subunit beta [K05069]
IL2RG (101536616): cytokine receptor common subunit gamma isoform X2 [K05070]
IL3RA (101536333): interleukin-3 receptor subunit alpha [K04737]
IL4R (101530616): interleukin-4 receptor subunit alpha [K05071]
CSF2RB (101524253): cytokine receptor common subunit beta [K04738]
IL5RA (101524388): interleukin-5 receptor subunit alpha [K05067]
IL6R (101520675): interleukin-6 receptor subunit alpha [K05055]
IL6ST (101523596): interleukin-6 receptor subunit beta isoform X1 [K05060]
IL7R (101519852): interleukin-7 receptor subunit alpha [K05072]
IL12RB1 (101526357): interleukin-12 receptor subunit beta-1 [K05063]
IL12RB2 (101516033): interleukin-12 receptor subunit beta-2 [K05064]
IL13RA1 (101534475): interleukin-13 receptor subunit alpha-1 [K05076]
IL15RA (101526490): interleukin-15 receptor subunit alpha [K05074]
IL23R (101518310): interleukin-23 receptor [K05065]
EPOR (101517852): erythropoietin receptor [K05079]
IFNAR2 (101524335): interferon alpha/beta receptor 2 [K05131]
IFNGR1 (101531101): interferon gamma receptor 1 [K05132]
IFNGR2 (101527415): interferon gamma receptor 2 [K05133]
EML4 (101533880): echinoderm microtubule-associated protein-like 4 [K15420]
ALK (101523838): ALK tyrosine kinase receptor [K05119; EC 2.7.10.1]
RASGRP1 (101521598): RAS guanyl-releasing protein 1 isoform X1 [K04350]
RASGRP2 (101517768): RAS guanyl-releasing protein 2 isoform X1 [K12361]
RASGRP3 (101528696): ras guanyl-releasing protein 3 [K12362]
RASGRP4 (101521344): RAS guanyl-releasing protein 4 [K12363]
JAK1 (101535293): tyrosine-protein kinase JAK1 [K11217; EC 2.7.10.2]
JAK2 (101518245): tyrosine-protein kinase JAK2 [K04447; EC 2.7.10.2]
JAK3 (101527090): tyrosine-protein kinase JAK3 [K11218; EC 2.7.10.2]
STAT3 (101528287): signal transducer and activator of transcription 3 isoform X2 [K04692]
STAT1 (101525476): signal transducer and activator of transcription 1-alpha/beta [K11220]
STAT2 (101536685): signal transducer and activator of transcription 2 [K11221]
STAT4 (101529407): signal transducer and activator of transcription 4 isoform X1 [K11222]
STAT6 (101522542): signal transducer and activator of transcription 6 [K11225]
VEGFA (101523058): vascular endothelial growth factor A isoform X1 [K05448]
VEGFB (101521183): vascular endothelial growth factor B isoform X1 [K16858]
PGF (101527710): placenta growth factor [K16859]
VEGFC (101535171): vascular endothelial growth factor C [K05449]
VEGFD (101531698): vascular endothelial growth factor D [K05449]
EGF (101536206): pro-epidermal growth factor [K04357]
ERBB2 (101527578): receptor tyrosine-protein kinase erbB-2 isoform X4 [K05083; EC 2.7.10.1]
PDGFB (101522887): platelet-derived growth factor subunit B [K17386]
PDGFRA (101516125): platelet-derived growth factor receptor alpha [K04363; EC 2.7.10.1]
PDGFRB (101516431): platelet-derived growth factor receptor beta isoform X1 [K05089; EC 2.7.10.1]
IGF1 (101526004): insulin-like growth factor I isoform X2 [K05459]
IGF2 (101534278): insulin-like growth factor II [K13769]
IGF1R (101535483): insulin-like growth factor 1 receptor isoform X1 [K05087; EC 2.7.10.1]
KITLG (101533974): kit ligand isoform X1 [K05461]
KIT (101536689): mast/stem cell growth factor receptor Kit [K05091; EC 2.7.10.1]
FLT3LG (101529734): fms-related tyrosine kinase 3 ligand [K05454]
FLT3 (101534350): receptor-type tyrosine-protein kinase FLT3 [K05092; EC 2.7.10.1]
HGF (101536351): hepatocyte growth factor isoform X1 [K05460]
MET (101535058): hepatocyte growth factor receptor [K05099; EC 2.7.10.1]
FGF1 (101529368): fibroblast growth factor 1 [K18496]
FGF2 (101520285): LOW QUALITY PROTEIN: fibroblast growth factor 2 [K18497]
FGF20 (101535653): fibroblast growth factor 20 [K04358]
FGF4 (101519475): fibroblast growth factor 4 [K04358]
FGF3 (101519725): fibroblast growth factor 3 [K04358]
FGF5 (101535784): fibroblast growth factor 5 [K04358]
FGF10 (101519353): fibroblast growth factor 10 [K04358]
FGF16 (101532472): fibroblast growth factor 16 [K04358]
FGF9 (101518744): fibroblast growth factor 9 [K04358]
FGF7 (101520631): fibroblast growth factor 7 [K04358]
FGF17 (101522068): fibroblast growth factor 17 [K04358]
FGF18 (101533103): fibroblast growth factor 18 [K04358]
FGF22 (101521180): fibroblast growth factor 22 [K04358]
FGF8 (101524610): fibroblast growth factor 8 isoform X3 [K04358]
FGF6 (101528594): fibroblast growth factor 6 [K04358]
FGF19 (101519227): fibroblast growth factor 19 [K22603]
FGF21 (101533375): fibroblast growth factor 21 [K22429]
FGF23 (101528351): fibroblast growth factor 23 [K22428]
FGFR1 (101534918): fibroblast growth factor receptor 1 isoform X1 [K04362; EC 2.7.10.1]
FGFR2 (101531872): fibroblast growth factor receptor 2 isoform X1 [K05093; EC 2.7.10.1]
FGFR3 (101521291): fibroblast growth factor receptor 3 isoform X1 [K05094; EC 2.7.10.1]
FGFR4 (101523935): fibroblast growth factor receptor 4 isoform X1 [K05095; EC 2.7.10.1]
GRB2 (101531037): growth factor receptor-bound protein 2 isoform X1 [K04364]
SOS1 (101534610): son of sevenless homolog 1 isoform X1 [K03099]
SOS2 (101525349): son of sevenless homolog 2 isoform X1 [K03099]
HRAS (101531636): GTPase HRas [K02833]
KRAS (101534080): GTPase KRas isoform X1 [K07827]
NRAS (101524465): GTPase NRas [K07828]
ARAF (101529871): serine/threonine-protein kinase A-Raf [K08845; EC 2.7.11.1]
BRAF (101526188): serine/threonine-protein kinase B-raf isoform X2 [K04365; EC 2.7.11.1]
RAF1 (101534290): RAF proto-oncogene serine/threonine-protein kinase isoform X2 [K04366; EC 2.7.11.1]
MAP2K1 (101533612): dual specificity mitogen-activated protein kinase kinase 1 [K04368; EC 2.7.12.2]
105942099: LOW QUALITY PROTEIN: dual specificity mitogen-activated protein kinase kinase 2-like [K04369; EC 2.7.12.2]
MAP2K2 (101529486): dual specificity mitogen-activated protein kinase kinase 2 [K04369; EC 2.7.12.2]
MAPK3 (101530701): mitogen-activated protein kinase 3 isoform X1 [K04371; EC 2.7.11.24]
101525427: mitogen-activated protein kinase 1 [K04371; EC 2.7.11.24]
JUN (101521685): transcription factor AP-1 [K04448]
FOS (101526067): proto-oncogene c-Fos isoform X1 [K04379]
ETS1 (101527330): protein C-ets-1 isoform X2 [K02678]
MMP1 (101527643): interstitial collagenase [K01388; EC 3.4.24.7]
MMP2 (101522382): 72 kDa type IV collagenase [K01398; EC 3.4.24.24]
MMP9 (101532937): matrix metalloproteinase-9 [K01403; EC 3.4.24.35]
CXCL8 (101535726): interleukin-8 [K10030]
CDK4 (101530437): cyclin-dependent kinase 4 [K02089; EC 2.7.11.22]
RPS6KA5 (101529776): ribosomal protein S6 kinase alpha-5 [K04445; EC 2.7.11.1]
RET (101535660): proto-oncogene tyrosine-protein kinase receptor Ret [K05126; EC 2.7.10.1]
101530582: coiled-coil domain-containing protein 6-like [K09288]
CCDC6 (101529677): coiled-coil domain-containing protein 6 [K09288]
NCOA4 (101516740): nuclear receptor coactivator 4 [K09289]
NTRK1 (101528482): high affinity nerve growth factor receptor [K03176; EC 2.7.10.1]
TPM3 (101524569): tropomyosin alpha-3 chain isoform X1 [K09290]
TPR (101517126): nucleoprotein TPR [K09291]
TFG (101518327): protein TFG [K09292]
RASSF1 (101533083): ras association domain-containing protein 1 isoform X1 [K09850]
RASSF5 (101530670): ras association domain-containing protein 5 isoform X1 [K08015]
STK4 (101526563): serine/threonine-protein kinase 4 isoform X1 [K04411]
DAPK2 (101522176): death-associated protein kinase 2 isoform X1 [K08803; EC 2.7.11.1]
DAPK3 (101525467): death-associated protein kinase 3 [K08803; EC 2.7.11.1]
DAPK1 (101516336): death-associated protein kinase 1 [K08803; EC 2.7.11.1]
PLCG1 (101520175): 1-phosphatidylinositol 4,5-bisphosphate phosphodiesterase gamma-1 isoform X1 [K01116; EC 3.1.4.11]
PLCG2 (101526399): 1-phosphatidylinositol 4,5-bisphosphate phosphodiesterase gamma-2 [K05859; EC 3.1.4.11]
ELK1 (101530378): ETS domain-containing protein Elk-1 [K04375]
CALM2 (101522293): calmodulin-2 isoform X1 [K02183]
CALM1 (101516106): calmodulin-1 isoform X1 [K02183]
CALML4 (101519171): calmodulin-like protein 4 [K02183]
CALML5 (101529054): calmodulin-like protein 5 [K02183]
CALML3 (101529298): calmodulin-like protein 3 [K02183]
CALM3 (101516467): calmodulin-3 [K02183]
CAMK2B (101519593): calcium/calmodulin-dependent protein kinase type II subunit beta [K04515; EC 2.7.11.17]
CAMK2G (101528216): calcium/calmodulin-dependent protein kinase type II subunit gamma isoform X11 [K04515; EC 2.7.11.17]
CAMK2D (101524356): calcium/calmodulin-dependent protein kinase type II subunit delta isoform X2 [K04515; EC 2.7.11.17]
CAMK2A (101535936): calcium/calmodulin-dependent protein kinase type II subunit alpha isoform X1 [K04515; EC 2.7.11.17]
RALGDS (101534158): ral guanine nucleotide dissociation stimulator [K08732]
RALA (101523024): ras-related protein Ral-A [K07834]
RALB (101524724): ras-related protein Ral-B [K07835]
RALBP1 (101528761): ralA-binding protein 1 [K08773]
CDC42 (101532470): cell division control protein 42 homolog isoform X1 [K04393]
101535581: cell division control protein 42 homolog [K04393]
RAC1 (101532428): ras-related C3 botulinum toxin substrate 1 [K04392]
101527518: ras-related C3 botulinum toxin substrate 1-like [K04392]
RAC2 (101531979): ras-related C3 botulinum toxin substrate 2 isoform X1 [K07860]
RAC3 (101529472): ras-related C3 botulinum toxin substrate 3 [K07861]
PLD1 (101523215): phospholipase D1 isoform X1 [K01115; EC 3.1.4.4]
PLD2 (101521179): phospholipase D2 isoform X1 [K01115; EC 3.1.4.4]
MAPK10 (101531453): mitogen-activated protein kinase 10 isoform X1 [K04440; EC 2.7.11.24]
MAPK9 (101524844): mitogen-activated protein kinase 9 isoform X1 [K04440; EC 2.7.11.24]
MAPK8 (101518695): mitogen-activated protein kinase 8 [K04440; EC 2.7.11.24]
PAX8 (101527823): paired box protein Pax-8 isoform X1 [K09293]
PPARG (101533802): peroxisome proliferator-activated receptor gamma isoform X1 [K08530]
RXRA (101530642): retinoic acid receptor RXR-alpha isoform X2 [K08524]
RXRB (101533583): retinoic acid receptor RXR-beta isoform X1 [K08525]
RXRG (101523534): retinoic acid receptor RXR-gamma [K08526]
RARB (101519044): retinoic acid receptor beta isoform X2 [K08528]
ESR1 (101521523): estrogen receptor isoform X2 [K08550]
ESR2 (101527550): LOW QUALITY PROTEIN: estrogen receptor beta [K08551]
NCOA1 (101521463): nuclear receptor coactivator 1 [K09101; EC 2.3.1.48]
NCOA3 (101524171): nuclear receptor coactivator 3 [K11256; EC 2.3.1.48]
SP1 (101533630): transcription factor Sp1 isoform X1 [K04684]
PPARD (101522489): peroxisome proliferator-activated receptor delta isoform X1 [K04504]
JUP (101523333): junction plakoglobin [K10056]
ZBTB16 (101522386): zinc finger and BTB domain-containing protein 16 isoform X1 [K10055]
RARA (101532790): retinoic acid receptor alpha isoform X1 [K08527]
CCNA1 (101527767): cyclin-A1 [K06627]
CCNA2 (101531289): cyclin-A2 isoform X1 [K06627]
PML (101532169): protein PML [K10054; EC 2.3.2.-]
RUNX1 (101527002): runt-related transcription factor 1 isoform X1 [K08367]
RUNX1T1 (101529240): protein CBFA2T1 [K10053]
SPI1 (101525595): transcription factor PU.1 [K09438]
CEBPA (101523640): CCAAT/enhancer-binding protein alpha [K09055]
CSF2RA (101531536): granulocyte-macrophage colony-stimulating factor receptor subunit alpha [K05066]
CSF3R (101517668): granulocyte colony-stimulating factor receptor [K05061]
CSF1R (101516664): macrophage colony-stimulating factor 1 receptor isoform X1 [K05090; EC 2.7.10.1]
101531644: cyclin-dependent kinase inhibitor 2A [K06621]
E2F1 (101529862): transcription factor E2F1 [K17454]
E2F2 (101528728): transcription factor E2F2 [K09389]
E2F3 (101536117): transcription factor E2F3 [K06620]
MAX (101524869): protein max isoform X1 [K04453]
ZBTB17 (101524259): zinc finger and BTB domain-containing protein 17 isoform X1 [K10500]
CDKN2B (101527626): cyclin-dependent kinase 4 inhibitor B [K04685]
CDK6 (101530682): cyclin-dependent kinase 6 [K02091; EC 2.7.11.22]
CCND2 (101528096): G1/S-specific cyclin-D2 [K10151]
CCND3 (101535218): G1/S-specific cyclin-D3 isoform X1 [K10152]
CKS2 (105941593): cyclin-dependent kinases regulatory subunit 2 [K02219]
CKS1B (101529545): cyclin-dependent kinases regulatory subunit 1 [K02219]
101532858: cyclin-dependent kinases regulatory subunit 1-like [K02219]
SKP1 (101526971): S-phase kinase-associated protein 1 [K03094]
CUL1 (101529995): cullin-1 [K03347]
RBX1 (101519048): E3 ubiquitin-protein ligase RBX1 isoform X1 [K03868; EC 2.3.2.32]
SKP2 (101531086): S-phase kinase-associated protein 2 isoform X1 [K03875]
CDK2 (101516195): cyclin-dependent kinase 2 isoform X1 [K02206; EC 2.7.11.22]
CCNE1 (101524825): G1/S-specific cyclin-E1 [K06626]
101522364: G1/S-specific cyclin-E2-like [K06626]
CCNE2 (101520975): G1/S-specific cyclin-E2 [K06626]
RB1 (101517612): retinoblastoma-associated protein [K06618]
GADD45B (101516300): growth arrest and DNA damage-inducible protein GADD45 beta [K04402]
GADD45A (101519285): growth arrest and DNA damage-inducible protein GADD45 alpha isoform X1 [K04402]
GADD45G (101521693): growth arrest and DNA damage-inducible protein GADD45 gamma [K04402]
BAX (101517703): apoptosis regulator BAX [K02159]
BAK1 (101516199): bcl-2 homologous antagonist/killer [K14021]
DDB2 (101527969): DNA damage-binding protein 2 [K10140]
POLK (101528874): DNA polymerase kappa [K03511; EC 2.7.7.7]
TERT (101516388): telomerase reverse transcriptase [K11126; EC 2.7.7.49]
MITF (101517467): microphthalmia-associated transcription factor isoform X1 [K09455]
TGFB1 (101533379): transforming growth factor beta-1 proprotein [K13375]
101529904: transforming growth factor beta-1 proprotein-like [K13375]
TGFB2 (101516556): transforming growth factor beta-2 proprotein isoform X1 [K13376]
TGFB3 (101525102): transforming growth factor beta-3 proprotein [K13377]
TGFBR1 (101533160): TGF-beta receptor type-1 [K04674; EC 2.7.11.30]
TGFBR2 (101534968): TGF-beta receptor type-2 isoform X1 [K04388; EC 2.7.11.30]
SMAD2 (101529841): mothers against decapentaplegic homolog 2 [K04500]
SMAD3 (101532983): mothers against decapentaplegic homolog 3 isoform X1 [K23605]
SMAD4 (101525575): mothers against decapentaplegic homolog 4 isoform X1 [K04501]
MECOM (101517451): histone-lysine N-methyltransferase MECOM isoform X2 [K04462; EC 2.1.1.367]
CTBP2 (101527446): C-terminal-binding protein 2 isoform X1 [K04496; EC 1.1.1.428]
CTBP1 (101526295): C-terminal-binding protein 1 isoform X3 [K04496; EC 1.1.1.428]
HDAC1 (101518320): histone deacetylase 1 [K06067; EC 3.5.1.98]
101529108: LOW QUALITY PROTEIN: histone deacetylase 2-like [K06067; EC 3.5.1.98]
HDAC2 (101518852): histone deacetylase 2 [K06067; EC 3.5.1.98]
MLH1 (101517248): DNA mismatch repair protein Mlh1 [K08734]
MSH2 (101516282): DNA mismatch repair protein Msh2 [K08735]
MSH3 (101522303): DNA mismatch repair protein Msh3 [K08736]
MSH6 (101530044): DNA mismatch repair protein Msh6 isoform X1 [K08737]
BRCA2 (101531225): breast cancer type 2 susceptibility protein [K08775]
RAD51 (101518988): DNA repair protein RAD51 homolog 1 [K04482]
FASLG (101528266): tumor necrosis factor ligand superfamily member 6 [K04389]
FAS (101528938): tumor necrosis factor receptor superfamily member 6 [K04390]
FADD (101521668): FAS-associated death domain protein [K02373]
CASP8 (101521762): caspase-8 [K04398; EC 3.4.22.61]
BID (101530204): LOW QUALITY PROTEIN: BH3-interacting domain death agonist [K04726]
PMAIP1 (105942711): phorbol-12-myristate-13-acetate-induced protein 1 [K10131]
BBC3 (101534750): bcl-2-binding component 3 isoform X2 [K10132]
BCL2L11 (101529966): bcl-2-like protein 11 isoform X1 [K16341]
101519014: cytochrome c [K08738]
105941493: cytochrome c [K08738]
105941968: cytochrome c [K08738]
101526617: cytochrome c [K08738]
101527226: cytochrome c [K08738]
APAF1 (101517311): LOW QUALITY PROTEIN: apoptotic protease-activating factor 1 [K02084]
CASP7 (101528295): caspase-7 [K04397; EC 3.4.22.60]
KEAP1 (101521346): kelch-like ECH-associated protein 1 [K10456]
NFE2L2 (101522597): nuclear factor erythroid 2-related factor 2 isoform X1 [K05638]
HMOX1 (101516673): heme oxygenase 1 [K00510; EC 1.14.14.18]
NQO1 (101517642): NAD(P)H dehydrogenase [quinone] 1 [K00355; EC 1.6.5.2]
GSTM3 (101522707): glutathione S-transferase Mu 3 isoform X2 [K00799; EC 2.5.1.18]
101522940: glutathione S-transferase Mu 2 isoform X2 [K00799; EC 2.5.1.18]
101523672: glutathione S-transferase Mu 2-like isoform X4 [K00799; EC 2.5.1.18]
GSTM4 (101524307): glutathione S-transferase Mu 1 isoform X3 [K00799; EC 2.5.1.18]
101532277: glutathione S-transferase Mu 1-like isoform X2 [K00799; EC 2.5.1.18]
101532518: glutathione S-transferase Mu 1-like isoform X2 [K00799; EC 2.5.1.18]
101520678: glutathione S-transferase alpha I-like [K00799; EC 2.5.1.18]
101531637: glutathione S-transferase A4 [K00799; EC 2.5.1.18]
101531866: glutathione S-transferase alpha I [K00799; EC 2.5.1.18]
101532588: glutathione S-transferase A4-like [K00799; EC 2.5.1.18]
101533070: glutathione S-transferase A6-like [K00799; EC 2.5.1.18]
101531950: glutathione S-transferase Yc-like [K00799; EC 2.5.1.18]
101531527: glutathione S-transferase theta-4 [K00799; EC 2.5.1.18]
101531328: glutathione S-transferase Mu 1 [K00799; EC 2.5.1.18]
105941642: glutathione S-transferase Mu 2-like isoform X3 [K00799; EC 2.5.1.18]
MGST1 (101527080): microsomal glutathione S-transferase 1 [K00799; EC 2.5.1.18]
101534648: glutathione S-transferase theta-3-like [K00799; EC 2.5.1.18]
GSTO1 (101531952): glutathione S-transferase omega-1 isoform X1 [K00799; EC 2.5.1.18]
101531717: glutathione S-transferase omega-2 [K00799; EC 2.5.1.18]
MGST2 (101516998): microsomal glutathione S-transferase 2 [K00799; EC 2.5.1.18]
MGST3 (101524017): microsomal glutathione S-transferase 3 [K00799; EC 2.5.1.18]
GSTP1 (101536139): glutathione S-transferase P [K23790; EC 2.5.1.18]
TXNRD2 (101521251): thioredoxin reductase 2, mitochondrial isoform X1 [K22182; EC 1.8.1.9]
TXNRD1 (101524181): thioredoxin reductase 1, cytoplasmic [K22182; EC 1.8.1.9]
TXNRD3 (101520978): thioredoxin reductase 3 [K22182; EC 1.8.1.9]
VHL (101531326): von Hippel-Lindau disease tumor suppressor [K03871]
101527968: elongin-C-like isoform X2 [K03872]
ELOC (101533992): elongin-C [K03872]
101523065: elongin-B [K03873]
ELOB (101530702): elongin-B [K03873]
CUL2 (101535291): cullin-2 isoform X1 [K03870]
EGLN3 (101520745): prolyl hydroxylase EGLN3 [K09592; EC 1.14.11.29]
EGLN1 (101535337): egl nine homolog 1 isoform X1 [K09592; EC 1.14.11.29]
EGLN2 (101531628): prolyl hydroxylase EGLN2 [K09592; EC 1.14.11.29]
FH (101528199): fumarate hydratase, mitochondrial [K01679; EC 4.2.1.2]
HIF1A (101523241): hypoxia-inducible factor 1-alpha isoform X1 [K08268]
EPAS1 (101535835): endothelial PAS domain-containing protein 1 [K09095]
ARNT (101532703): aryl hydrocarbon receptor nuclear translocator [K09097]
ARNT2 (101522421): aryl hydrocarbon receptor nuclear translocator 2 [K15589]
CREBBP (101517073): CREB-binding protein isoform X1 [K04498; EC 2.3.1.48]
EP300 (101518802): histone acetyltransferase p300 isoform X1 [K04498; EC 2.3.1.48]
SLC2A1 (101534006): solute carrier family 2, facilitated glucose transporter member 1 [K07299]
101527923: LOW QUALITY PROTEIN: solute carrier family 2, facilitated glucose transporter member 1-like [K07299]
JAG1 (101526503): protein jagged-1 [K06052]
JAG2 (101534466): protein jagged-2 [K21635]
DLL4 (101517037): delta-like protein 4 [K06051]
DLL3 (101525221): delta-like protein 3 [K06051]
DLL1 (101530411): delta-like protein 1 [K06051]
NOTCH1 (101529560): neurogenic locus notch homolog protein 1 [K02599]
NOTCH2 (101520325): neurogenic locus notch homolog protein 2 [K20994]
NOTCH3 (101533047): neurogenic locus notch homolog protein 3 [K20995]
NOTCH4 (101535420): LOW QUALITY PROTEIN: neurogenic locus notch homolog protein 4 [K20996]
HES1 (101517364): transcription factor HES-1 [K06054]
HEYL (101534326): hairy/enhancer-of-split related with YRPW motif-like protein [K09091]
HEY2 (101518794): hairy/enhancer-of-split related with YRPW motif protein 2 [K09091]
HEY1 (101521630): hairy/enhancer-of-split related with YRPW motif protein 1 isoform X2 [K09091]
FLT4 (101532426): vascular endothelial growth factor receptor 3 [K05097; EC 2.7.10.1]
SHH (101534025): sonic hedgehog protein [K11988]
PTCH1 (101521576): protein patched homolog 1 isoform X1 [K06225]
SMO (105942192): smoothened homolog [K06226]
KIF7 (101516478): kinesin-like protein KIF7 [K18806]
SUFU (101517954): suppressor of fused homolog isoform X1 [K06229]
GLI1 (101523921): zinc finger protein GLI1 isoform X1 [K16797]
GLI2 (101524491): zinc finger protein GLI2 isoform X1 [K16798]
GLI3 (101521862): transcriptional activator GLI3 [K06230]
BMP2 (101523631): bone morphogenetic protein 2 [K21283]
BMP4 (101531889): LOW QUALITY PROTEIN: bone morphogenetic protein 4 [K04662]
HHIP (101522560): hedgehog-interacting protein [K06231]
PTCH2 (101524451): protein patched homolog 2 [K11101]
AR (101530560): androgen receptor [K08557]
HSP90AB1 (101524887): heat shock protein HSP 90-beta [K04079]
HSP90AA1 (101524703): heat shock protein HSP 90-alpha [K04079]
101523562: LOW QUALITY PROTEIN: heat shock protein HSP 90-beta-like [K04079]
HSP90B1 (101525047): endoplasmin [K09487]

Compounds on the reference map, across all species
Hydrogen peroxide; DNA; Calcium cation; Fumarate; (S)-Malate; Diacylglycerol; Cholesterol; Androstenedione; Progesterone; Phosphatidate; Nitric oxide; Testosterone; 3',5'-Cyclic AMP; Prostaglandin E2; 1-Acyl-sn-glycerol 3-phosphate; Superoxide; Cortisol; Cortisone; Retinoate; Estradiol-17beta; Dehydroepiandrosterone; D-myo-Inositol 1,4,5-trisphosphate; Acrolein; Dihydrotestosterone; Phosphatidylinositol-3,4,5-trisphosphate; Flutamide; 9-cis-Retinoic acid; 2-Amino-1-methyl-6-phenylimidazo[4,5-b]pyridine; Hydroxyl radical; Hydroperoxyl radical; 4-Hydroxynonenal

Name of this pathway: Pathways in cancer - Ochotona princeps (American pika)
KEGG pathway opi05200

Related pathways
PPAR signaling pathway; MAPK signaling pathway; Calcium signaling pathway; cAMP signaling pathway; Cytokine-cytokine receptor interaction; HIF-1 signaling pathway; Cell cycle; p53 signaling pathway; mTOR signaling pathway; PI3K-Akt signaling pathway; Apoptosis; Wnt signaling pathway; Notch signaling pathway; Hedgehog signaling pathway; TGF-beta signaling pathway; VEGF signaling pathway; Focal adhesion; ECM-receptor interaction; Adherens junction; JAK-STAT signaling pathway; Estrogen signaling pathway
